# Nonribosomal peptide structures - Nautilia profundicola
KEGG pathway nam01054
Organism: Nautilia profundicola (Prokaryotes > Bacteria > Campylobacterota > Nautilia)
The steps and any description are KEGG's general ones. This genome's genes are matched to them by orthology.
Class: Metabolism > Metabolism of terpenoids and polyketides

## Genes
  NAMH_0865: amino acid racemase [K01779; EC 5.1.1.13]
